Lipid IV(A) biosynthesis in Henriciella algicola

Class: Glycolipid biosynthesis. Proteins placed by automatic annotation (unreviewed entries).

Sub-pathway: lipid IV(A) from (3R)-3-hydroxytetradecanoyl-[acyl-carrier-protein] and UDP-N-acetyl-alpha-D-glucosamine
Step 1 of 6: acyl-[acyl-carrier-protein]--UDP-N-acetylglucosamine O-acyltransferase (EC 2.3.1.129). Genes: lpxA (D1222_11140, A0A399RGT4)
  a (3R)-hydroxyacyl-[ACP] + UDP-N-acetyl-alpha-D-glucosamine = a UDP-3-O-[(3R)-3-hydroxyacyl]-N-acetyl-alpha-D-glucosamine + holo-[ACP] [RHEA:67812]
Step 2 of 6: UDP-3-O-acyl-N-acetylglucosamine deacetylase (EC 3.5.1.108). Genes: lpxC (D1222_02465, A0A399RIQ9)
  a UDP-3-O-[(3R)-3-hydroxyacyl]-N-acetyl-alpha-D-glucosamine + H2O = a UDP-3-O-[(3R)-3-hydroxyacyl]-alpha-D-glucosamine + acetate [RHEA:67816]
Step 6 of 6: tetraacyldisaccharide 4'-kinase (EC 2.7.1.130). Genes: lpxK (D1222_10745, A0A399RFP4)
  a lipid A disaccharide + ATP = a lipid IVA + ADP + H(+) [RHEA:67840]
